Coenzyme metabolism > thiamine pyrophosphate biosynthesis > hydroxymethylpyrimidine diphosphate biosynthesis > thiamine monophosphate phosphatase (Th2)
Lactuca sativa, MapMan bin assignment (PLAZA 5.0)

Identifier: 7.2.1.3
Parent bin: Coenzyme metabolism > thiamine pyrophosphate biosynthesis > hydroxymethylpyrimidine diphosphate biosynthesis

Genes assigned to this bin (3):
- Lsat_1_v5_gn_8_2520
- Lsat_1_v5_gn_9_11541
- Lsat_1_v5_gn_2_16740
